AGORA2 Klebsiella oxytoca ERR2221399: Nitrogen metabolism
Organism: Klebsiella oxytoca ERR2221399
3 reactions and 2 genes.
Reactions are grouped by the subsystem they have in other AGORA2 strains.

reaction | equation | compartment | EC | gene rule | PMID
NODOx: nitric oxide dioxygenase | NADH + 2 Nitric oxide + 2 O2 → H+ + NAD+ + 2 Nitrate | cytoplasm | 1.14.12.17 | ERR2221399.contigs.RAST.CDS.2411 | -
NODOy: nitric oxide dioxygenase | NADPH + 2 Nitric oxide + 2 O2 → H+ + NADP+ + 2 Nitrate | cytoplasm | 1.14.12.17 | ERR2221399.contigs.RAST.CDS.2411 | -
UGLYCH: Ureidoglycolate hydrolase | H2O + 2 H+ + (-)-Ureidoglycolate → CO2 + glyoxylate + 2 Ammonium | cytoplasm | 3.5.3.19 | ERR2221399.contigs.RAST.CDS.1665 | -